Organism: Carpinus fangiana
Source: MapMan bin assignment (PLAZA 5.0)

Genes assigned to this bin (2):
- Cfa014311
- Cfa026475

MapMan bin: Protein biosynthesis > ribosome biogenesis > large ribosomal subunit (LSU) > LSU processome > pre-60S ribosomal subunit nuclear assembly > PES-BOP1-WDR12 (PeBoW) complex > component BOP1
Identifier: 17.1.2.2.1.10.2
Parent bin: Protein biosynthesis > ribosome biogenesis > large ribosomal subunit (LSU) > LSU processome > pre-60S ribosomal subunit nuclear assembly > PES-BOP1-WDR12 (PeBoW) complex
